Heme O biosynthesis in Cuniculiplasma divulgatum

Class: Porphyrin-containing compound metabolism. Proteins placed by automatic annotation (unreviewed entries).

Sub-pathway: heme O from protoheme
Step 1 of 1: heme o synthase (EC 2.5.1.141). Genes: ctaB (CPM_1309, A0A1R4A863)
  heme b + (2E,6E)-farnesyl diphosphate + H2O = Fe(II)-heme o + diphosphate [RHEA:28070]
